Glycine biosynthesis in Microbispora catharanthi

Class: Amino-acid biosynthesis. Proteins placed by automatic annotation (unreviewed entries).

Sub-pathway: glycine from L-serine
Step 1 of 1: glycine hydroxymethyltransferase (EC 2.1.2.1). Genes: glyA (FH610_018320, A0A5N6BT77), glyA (FH610_019105, A0A5N6BTG2), glyA (FH610_013690, A0A5N6BWU2)
  (6R)-5,10-methylene-5,6,7,8-tetrahydrofolate + glycine + H2O = (6S)-5,6,7,8-tetrahydrofolate + L-serine [RHEA:15481]
